RNA processing > pre-mRNA splicing > spliceosome assembly and disassembly > Intron-Lariat Spliceosome (ILS) complex > helicase component Prp43
Utricularia gibba, MapMan bin assignment (PLAZA 5.0)

Identifier: 16.2.7.3.3
Parent bin: RNA processing > pre-mRNA splicing > spliceosome assembly and disassembly > Intron-Lariat Spliceosome (ILS) complex

Genes assigned to this bin (1):
- unitig_0.g287
